Carbohydrate metabolism > gluconeogenesis > pyruvate orthophosphate dikinase activity > pyruvate orthophosphate dikinase
Schrenkiella parvula, MapMan bin assignment (PLAZA 5.0)

Identifier: 3.10.2.1
Parent bin: Carbohydrate metabolism > gluconeogenesis > pyruvate orthophosphate dikinase activity

Genes assigned to this bin (1):
- Sp7g13780
